EMBL GEMs Dermatophilus congolensis DSM 44180 NBRC 105199: Cysteine Metabolism
Organism: Dermatophilus congolensis DSM 44180 NBRC 105199
8 reactions and 10 genes.
The model file names no subsystems; reactions are grouped by the subsystem or pathway that their identifiers have in BiGG, VMH, KEGG or MetaCyc, so a group may be only a fragment of its pathway.

reaction | equation | compartment | EC | gene rule | PMID
AMPTASECG: Alanyl aminopeptidase (cys-gly) | Cys-Gly + H2O → L-Cysteine + Glycine | cytosol | 3.4.13.18 | pepN [WP_028327855_1] or WP_084440812.1 | -
SADT2: Sulfate adenyltransferase | ATP + GTP + H2O + Sulfate → Adenosine 5'-phosphosulfate + GDP + Phosphate + Diphosphate | cytosol | 2.7.7.4 | tuf [WP_028326551_1] | -
ADSK: Adenylyl-sulfate kinase | Adenosine 5'-phosphosulfate + ATP → ADP + H+ + 3'-Phosphoadenylyl sulfate | cytosol | 2.7.1.25 | CKV89_RS09575 [WP_028326478_1] | -
PAPSR: Phosphoadenylyl-sulfate reductase (thioredoxin) | 3'-Phosphoadenylyl sulfate + Reduced thioredoxin → 2 H+ + Adenosine 3',5'-bisphosphate + Sulfite + Oxidized thioredoxin | cytosol | 1.8.4.8 | trxA [WP_028327206_1] | -
BPNT: 3',5'-bisphosphate nucleotidase | H2O + Adenosine 3',5'-bisphosphate → AMP + Phosphate | cytosol | 3.1.3.7 | - | -
SERAT: Serine O-acetyltransferase | Acetyl-CoA + L-Serine ⇌ O-Acetyl-L-serine + CoA | cytosol | 2.3.1.30 | CKV89_RS04650 [WP_051277486_1] or WP_084440804.1 or cysE [WP_084441165_1] | -
CYSS: Cysteine synthase | O-Acetyl-L-serine + Hydrogen sulfide → Acetate + L-Cysteine + H+ | cytosol | 2.5.1.65 | cysK [WP_028327515_1] | -
SLCYSS: O-acetyl-L-serine sulfhydrylase | O-Acetyl-L-serine + Thiosulfate → Acetate + S-Sulfo-L-cysteine | cytosol | 2.5.1.47 | CKV89_RS11200 [WP_051277399_1] | -